Asparagine biosynthesis in Solidesulfovibrio magneticus RS-1

Genome GCF_000010665.1 (Thermodesulfobacteriota); 1 of 2 orthologous groups present.

- AsnB, Asparagine synthetase B (glutamine-hydrolyzing) (COG0367; EC 6.3.5.4): DMR_RS00275 (WP_012749640.1, 636 aa), DMR_RS20120 (WP_015862887.1, 634 aa), DMR_RS20135 (WP_015862890.1, 624 aa)
Not found in this genome: AsnA (COG2502)
